A KEGG organism pathway
Organism: Rhodococcus pseudokoreensis (Prokaryotes > Bacteria > Actinomycetota > Rhodococcus)
The steps and any description are KEGG's general ones. This genome's genes are matched to them by orthology.

Reaction sequence 1:
1) Acetyl-CoA + Oxaloacetate <=> Citrate. Citrate + CoA <=> Acetyl-CoA + H2O + Oxaloacetate (R00351, EC 2.3.3.1, 2.3.3.5). Catalysed by citrate synthase: JWS13_17035, JWS13_17055, JWS13_26935.
2) Citrate <=> cis-Aconitate. Citrate <=> cis-Aconitate + H2O (R01325, EC 4.2.1.3). Catalysed by aconitate hydratase: JWS13_00645, acnA (JWS13_06475), JWS13_33330.
3) cis-Aconitate <=> Isocitrate. Isocitrate <=> cis-Aconitate + H2O (R01900, EC 4.2.1.3). Catalysed by aconitate hydratase: JWS13_00645, acnA, JWS13_33330.
4) Isocitrate => Glyoxylate. Isocitrate <=> Succinate + Glyoxylate (R00479, EC 4.1.3.1). Catalysed by isocitrate/methylisocitrate lyase: aceA (JWS13_34765).
5) Acetyl-CoA + Glyoxylate <=> (S)-Malate. (S)-Malate + CoA <=> Acetyl-CoA + H2O + Glyoxylate (R00472, EC 2.3.3.9). Catalysed by malate synthase: JWS13_32120, JWS13_41730.
6) (S)-Malate <=> Oxaloacetate. (S)-Malate + NAD+ <=> Oxaloacetate + NADH + H+ (R00342, EC 1.1.1.37). Catalysed by malate dehydrogenase: JWS13_09940, JWS13_19655.

Reaction sequence 2:
1) Propanoyl-CoA => (S)-Methylmalonyl-CoA. ATP + Propanoyl-CoA + HCO3- <=> ADP + Orthophosphate + (S)-Methylmalonyl-CoA (R01859, EC 6.4.1.3). Catalysed by acetyl-CoA/propionyl-CoA/long-chain acyl-CoA carboxylase, biotin carboxylase, biotin carboxyl carrier protein: JWS13_09735, JWS13_15020, JWS13_24705; acetyl-CoA/propionyl-CoA carboxylase carboxyl transferase subunit: JWS13_40195; propionyl-CoA/long-chain acyl-CoA carboxylase carboxyl transferase subunit: JWS13_09685, JWS13_24695; acyl-CoA carboxylase epsilon subunit: JWS13_09690.
2) (S)-Methylmalonyl-CoA => (R)-Methylmalonyl-CoA. (R)-Methylmalonyl-CoA <=> (S)-Methylmalonyl-CoA (R02765, EC 5.1.99.1). Catalysed by methylmalonyl-CoA/ethylmalonyl-CoA epimerase: mce (JWS13_38675).
3) (R)-Methylmalonyl-CoA <=> Succinyl-CoA (R00833, EC 5.4.99.2). Catalysed by methylmalonyl-CoA mutase: scpA (JWS13_06365), JWS13_06370; methylmalonyl-CoA mutase, C-terminal domain: JWS13_27440.

Further reactions:
- Acetyl-CoA => Acetoacetyl-CoA. 2 Acetyl-CoA <=> CoA + Acetoacetyl-CoA (R00238, EC 2.3.1.9). Catalysed by acetyl-CoA C-acetyltransferase: JWS13_04060, JWS13_05030, JWS13_05445, JWS13_11975, JWS13_12665, JWS13_13195, JWS13_15145, JWS13_15765, JWS13_16090, JWS13_18560, JWS13_18790, JWS13_22040, JWS13_23635, JWS13_26375, JWS13_26850, JWS13_27230, JWS13_28950, JWS13_28960, JWS13_31150, JWS13_31160, JWS13_31455, JWS13_32380, JWS13_35030, JWS13_36240, JWS13_37875, JWS13_38680, JWS13_39555, JWS13_45070.
- (2S)-Ethylmalonyl-CoA <=> (2R)-Ethylmalonyl-CoA (R09979, EC 5.1.99.1). Catalysed by methylmalonyl-CoA/ethylmalonyl-CoA epimerase: mce.
- 2-Phosphoglycolate => Glycolate. 2-Phosphoglycolate + H2O <=> Glycolate + Orthophosphate (R01334, EC 3.1.3.18). Catalysed by phosphoglycolate phosphatase: JWS13_40285.
- Glycolate + Oxygen <=> Glyoxylate + Hydrogen peroxide (R00475, EC 1.1.3.15). Catalysed by glycolate dehydrogenase FAD-linked subunit: JWS13_04870, JWS13_04915, JWS13_25510, JWS13_26870, JWS13_38025; glycolate dehydrogenase iron-sulfur subunit: JWS13_04905.
- Hydrogen peroxide => Oxygen. 2 Hydrogen peroxide <=> Oxygen + 2 H2O (R00009, EC 1.11.1.6). Catalysed by catalase: JWS13_11495, JWS13_21610, JWS13_23985, JWS13_25455, JWS13_29680.
- Glyoxylate + L-Glutamate => 2-Oxoglutarate + Glycine. Glycine + 2-Oxoglutarate <=> Glyoxylate + L-Glutamate (R00372, EC 2.6.1.-). Catalysed by 2-aminoadipate transaminase: JWS13_09835.
- Glyoxylate => Glycine. L-Alanine + Glyoxylate <=> Pyruvate + Glycine (R00369, EC 2.6.1.-). Catalysed by 2-aminoadipate transaminase: JWS13_09835.
- Glycine => L-Serine. 5,10-Methylenetetrahydrofolate + Glycine + H2O <=> Tetrahydrofolate + L-Serine (R00945, EC 2.1.2.1). Catalysed by glycine hydroxymethyltransferase: JWS13_11880, JWS13_29260, JWS13_36520.
- Hydroxypyruvate => D-Glycerate. D-Glycerate + NAD+ <=> Hydroxypyruvate + NADH + H+ (R01388, EC 1.1.1.26). Catalysed by glyoxylate reductase: JWS13_17385.
- Glycine => Ammonia. Glycine + Tetrahydrofolate + NAD+ <=> 5,10-Methylenetetrahydrofolate + Ammonia + CO2 + NADH + H+ (R01221, EC 1.4.1.27). Catalysed by glycine cleavage system P protein (glycine dehydrogenase): gcvP (JWS13_29275), gcvP (JWS13_41715); dihydrolipoyl dehydrogenase: lpdA (JWS13_15655), lpdA (JWS13_18870), lpdA (JWS13_27000), lpdA (JWS13_27940), lpdA (JWS13_29285), lpdA (JWS13_34675); glycine cleavage system T protein (aminomethyltransferase): gcvT (JWS13_29270), gcvT (JWS13_40470); glycine cleavage system H protein: gcvH (JWS13_29265), JWS13_36480, gcvH (JWS13_41690).
- Glyoxylate => 2-Hydroxy-3-oxopropanoate. 2 Glyoxylate <=> 2-Hydroxy-3-oxopropanoate + CO2 (R00013, EC 4.1.1.47). Catalysed by tartronate-semialdehyde synthase: gcl (JWS13_04885), gcl (JWS13_19990), gcl (JWS13_32075).
- Oxalate => Formate. Oxalate <=> Formate + CO2 (R00522, EC 4.1.1.2). Catalysed by oxalate decarboxylase: JWS13_44165.
- 2-Oxoglutarate + Glyoxylate => 2-Hydroxy-3-oxoadipate. 2-Hydroxy-3-oxoadipate + CO2 <=> 2-Oxoglutarate + Glyoxylate (R00474, EC 2.2.1.5). Catalysed by multifunctional 2-oxoglutarate metabolism enzyme: JWS13_11140.
- Glycolate => Glyoxylate. Glycolate + Acceptor <=> Glyoxylate + Reduced acceptor (R00476, EC 1.1.99.14). Catalysed by glycolate dehydrogenase FAD-linked subunit: JWS13_04870, JWS13_04915, JWS13_25510, JWS13_26870, JWS13_38025; glycolate dehydrogenase iron-sulfur subunit: JWS13_04905.
- Glycolate <=> Glyoxylate. Glycolate + NAD+ <=> Glyoxylate + NADH + H+ (R00717, EC 1.1.1.26). Catalysed by glyoxylate reductase: JWS13_17385.
- L-Glutamate => L-Glutamine. ATP + L-Glutamate + Ammonia <=> ADP + Orthophosphate + L-Glutamine (R00253, EC 6.3.1.2). Catalysed by glutamine synthetase: JWS13_05550, JWS13_24035, JWS13_26650, glnT (JWS13_30040), JWS13_37255, glnA (JWS13_40380), glnA (JWS13_40425).
- Hydroxypyruvate <=> 2-Hydroxy-3-oxopropanoate (R01394, EC 5.3.1.22). Catalysed by hydroxypyruvate isomerase: JWS13_04875, JWS13_14840, JWS13_15715, JWS13_19980, JWS13_32065.
- D-Glycerate <=> 2-Hydroxy-3-oxopropanoate. D-Glycerate + NAD+ <=> 2-Hydroxy-3-oxopropanoate + NADH + H+ (R01745, EC 1.1.1.60). Catalysed by 2-hydroxy-3-oxopropionate reductase: JWS13_04880, JWS13_14795, JWS13_19985, JWS13_32070.
- D-Glycerate <=> 2-Hydroxy-3-oxopropanoate. D-Glycerate + NADP+ <=> 2-Hydroxy-3-oxopropanoate + NADPH + H+ (R01747, EC 1.1.1.60). Catalysed by 2-hydroxy-3-oxopropionate reductase: JWS13_04880, JWS13_14795, JWS13_19985, JWS13_32070.
- D-Glycerate => 2-Phospho-D-glycerate. D-Glycerate + ATP <=> 2-Phospho-D-glycerate + ADP (R08572, EC 2.7.1.165). Catalysed by glycerate 2-kinase: JWS13_04865, JWS13_14830, JWS13_29060, JWS13_32080, JWS13_40505.
- Acetate => Acetyl-CoA. ATP + Acetate + CoA <=> AMP + Diphosphate + Acetyl-CoA (R00235, EC 6.2.1.1). Catalysed by acetyl-CoA synthetase: JWS13_08290, acs (JWS13_21490), JWS13_26180, JWS13_28775, JWS13_30645, JWS13_36610, JWS13_37895.
- 4-Hydroxy-2-oxoglutarate <=> Pyruvate + Glyoxylate (R00470, EC 4.1.3.42). Catalysed by 2-dehydro-3-deoxyphosphogluconate aldolase / (4S)-4-hydroxy-2-oxoglutarate aldolase: JWS13_31610, JWS13_32940, eda (JWS13_33515).
- N-Formylderivatives => Formate. Formamide + H2O <=> Formate + Ammonia (R00524, EC 3.5.1.49). Catalysed by formamidase: JWS13_34755.
- N-Formylderivatives => Formate. 10-Formyltetrahydrofolate + H2O <=> Formate + Tetrahydrofolate (R00944, EC 3.5.1.10). Catalysed by formyltetrahydrofolate deformylase: purU (JWS13_05655), purU (JWS13_12745), purU (JWS13_35135), purU (JWS13_36530).
- meso-Tartaric acid <=> 2-Hydroxy-3-oxosuccinate. meso-Tartaric acid + NAD+ <=> 2-Hydroxy-3-oxosuccinate + NADH + H+ (R02545, EC 1.1.1.93). Catalysed by tartrate dehydrogenase/decarboxylase / D-malate dehydrogenase: JWS13_17970.
- (R,R)-Tartaric acid <=> 2-Hydroxy-3-oxosuccinate. (R,R)-Tartaric acid + NAD+ <=> 2-Hydroxy-3-oxosuccinate + NADH + H+ (R06180, EC 1.1.1.93). Catalysed by tartrate dehydrogenase/decarboxylase / D-malate dehydrogenase: JWS13_17970.

This pathway is Glyoxylate and dicarboxylate metabolism - Rhodococcus pseudokoreensis.
KEGG pathway rpsk00630
Class: Metabolism > Carbohydrate metabolism

Modules complete in this genome:
- Glyoxylate cycle (M00012)
- Propanoyl-CoA metabolism, propanoyl-CoA => succinyl-CoA (M00741)
- Glycine cleavage system (M00621)
